Organism: Sideroxydans lithotrophicus ES-1, genome GCF_000025705.1 (Betaproteobacteria); 11 of 11 orthologous groups of one pathway present.

- MurA, UDP-N-acetylglucosamine enolpyruvyl transferase (COG0766; EC 2.5.1.7): SLIT_RS03455 (WP_013028833.1, 416 aa)
- MurB, UDP-N-acetylmuramate dehydrogenase (COG0812; 1.3.1.98): SLIT_RS13565 (WP_041420899.1, 306 aa)
- MurC, UDP-N-acetylmuramate-alanine ligase (COG0773; EC 6.3.2.8): SLIT_RS00270 (WP_013028193.1, 457 aa), SLIT_RS13570 (WP_013030841.1, 486 aa)
- MurD, UDP-N-acetylmuramoylalanine-D-glutamate ligase (COG0771; EC 6.3.2.9): SLIT_RS13585 (WP_013030844.1, 464 aa)
- MurE, UDP-N-acetylmuramyl tripeptide synthase (COG0769; EC 6.3.2.13): SLIT_RS13600 (WP_013030847.1, 499 aa)
- MurF, UDP-N-acetylmuramyl pentapeptide synthase (COG0770; EC 6.3.2.10): SLIT_RS13595 (WP_013030846.1, 480 aa)
- Rfe, UDP-N-acetylmuramyl pentapeptide phosphotransferase/UDP-N-acetylglucosamine-1-phosphate transferase (COG0472; EC 2.7.8.13): SLIT_RS13590 (WP_013030845.1, 367 aa), SLIT_RS14380 (WP_013031002.1, 327 aa)
- MurG, UDP-N-acetylglucosamine:LPS N-acetylglucosamine transferase (COG0707; EC 2.4.1.227): SLIT_RS11390 (WP_013030407.1, 357 aa), SLIT_RS13575 (WP_013030842.1, 353 aa)
- MurI, Glutamate racemase (COG0796; EC 5.1.1.3): SLIT_RS00475 (WP_013028237.1, 268 aa)
- DdlA, D-alanine-D-alanine ligase (COG1181; EC 6.3.2.4): SLIT_RS13560 (WP_013030839.1, 309 aa)
- Alr, Alanine racemase (COG0787; EC 5.1.1.1): SLIT_RS10710 (WP_013030268.1, 353 aa)

Pathway or system: Mureine biosynthesis.
